L-threonine biosynthesis

Organism: Zea mays CML228
Source: MaizeGDB_E2P2_CML228 E2P2 pathway table (computationally predicted pathway/genome database)

Identifier: HOMOSER-THRESYN-PWY
Pathway class: L-threonine Biosynthesis
Linked pathways: L-threonine -> L-isoleucine biosynthesis I (from threonine); L-homoserine -> L-homoserine biosynthesis
Evidence in the reference record: experimental

Summary (from the reference record of this pathway):
General Background: The amino-acid L-aspartate is central to the synthesis of several other amino-acids (see superpathway of lysine, threonine and methionine biosynthesis II), amongst those is L-threonine. Although the pathway presented here starts from L-homoserine, the branch point in aspartate metabolism leading to threonine is O-phospho-L-homoserine. The conversion of L-homoserine into L-threonine involves two enzymes: homoserine kinase and threonine synthase. Both of these steps are catalyzed in the chloroplast.

Steps:
1. L-homoserine + ATP => H+ + O-phospho-L-homoserine + ADP (EC 2.7.1.39; HOMOSERKIN-RXN)
   enzyme: homoserine kinase, encoded by Zm00022ab263840
2. O-phospho-L-homoserine + H2O => phosphate + L-threonine (EC 4.2.3.1; THRESYN-RXN)
   enzyme: threonine synthase, encoded by Zm00022ab011500, Zm00022ab105490, Zm00022ab157550, Zm00022ab189140, Zm00022ab189150, Zm00022ab299800, Zm00022ab451070, Zm00022ab458090

Genes (9): Zm00022ab263840, Zm00022ab011500, Zm00022ab105490, Zm00022ab157550, Zm00022ab189140, Zm00022ab189150, Zm00022ab299800, Zm00022ab451070, Zm00022ab458090
